Starch and sucrose metabolism - Radiobacillus kanasensis
KEGG pathway rax00500
Organism: Radiobacillus kanasensis (Prokaryotes > Bacteria > Bacilli > Radiobacillus)
Genes are placed on KEGG's reference pathway by orthology. The organism may not use every step.
Class: Metabolism > Carbohydrate metabolism

[Reactions]
* D-Glucose 1-phosphate => UDP-glucose. UTP + D-Glucose 1-phosphate <=> Diphosphate + UDP-glucose (R00289, EC 2.7.7.9). Catalysed by UTP--glucose-1-phosphate uridylyltransferase: galU (KO561_15215), galU (KO561_16925), galU (KO561_17120).
* D-Glucose 1-phosphate <=> D-Glucose 6-phosphate (R08639, EC 5.4.2.2). Catalysed by phosphoglucomutase: KO561_17750.
* D-Glucose => D-Glucose 6-phosphate. ATP + D-Glucose <=> ADP + D-Glucose 6-phosphate (R00299, EC 2.7.1.2). Catalysed by glucokinase: KO561_11135, KO561_19830.
* D-Glucose 6-phosphate <=> D-Fructose 6-phosphate (R00771, EC 5.3.1.9). Catalysed by glucose-6-phosphate isomerase: KO561_13415.
* alpha,alpha'-Trehalose 6-phosphate => D-Glucose + D-Glucose 6-phosphate. H2O + alpha,alpha'-Trehalose 6-phosphate <=> D-Glucose + D-Glucose 6-phosphate (R00837, EC 3.2.1.93). Catalysed by trehalose-6-phosphate hydrolase: treC (KO561_01195).
* alpha,alpha-Trehalose => alpha,alpha'-Trehalose 6-phosphate. alpha,alpha-Trehalose + Protein N(pi)-phospho-L-histidine <=> alpha,alpha'-Trehalose 6-phosphate + Protein histidine (R02780, EC 2.7.1.201). Catalysed by sugar PTS system EIIA component: KO561_03265; trehalose PTS system EIIBC or EIIBCA component: treP (KO561_01190).
* Cellobiose => D-Glucose. Cellobiose + H2O <=> 2 D-Glucose (R00306, EC 3.2.1.21). Catalysed by beta-glucosidase: KO561_14405.
* Cellobiose => 6-Phospho-beta-D-glucosyl-(1,4)-D-glucose. Protein N(pi)-phospho-L-histidine + Cellobiose <=> Protein histidine + 6-Phospho-beta-D-glucosyl-(1,4)-D-glucose (R11172, EC 2.7.1.205). Catalysed by cellobiose PTS system EIIA component: KO561_01175, KO561_18525; cellobiose PTS system EIIB component: KO561_01180, KO561_18535; cellobiose PTS system EIIC component: KO561_01170, celB (KO561_18530).
* 6-Phospho-beta-D-glucosyl-(1,4)-D-glucose => D-Glucose 6-phosphate + D-Glucose. 6-Phospho-beta-D-glucosyl-(1,4)-D-glucose + H2O <=> D-Glucose + D-Glucose 6-phosphate (R00839, EC 3.2.1.86). Catalysed by 6-phospho-beta-glucosidase: KO561_01165, KO561_18515; 6-phospho-beta-glucosidase: KO561_02615, KO561_06725, ascB (KO561_07020), KO561_07585, ascB (KO561_14225), KO561_18135, KO561_18520.
* Cellulose => Cellodextrin. Cellulose + H2O <=> Cellulose + Cellodextrin (R11307, EC 3.2.1.4). Catalysed by endoglucanase: KO561_17250.
* Cellodextrin => Cellobiose + D-Glucose. Cellodextrin + (n-2) H2O <=> (n-2) D-Glucose + Cellobiose (R02887, EC 3.2.1.21). Catalysed by beta-glucosidase: KO561_14405.
* Cellodextrin <=> Cellobiose (R11308, EC 3.2.1.4). Catalysed by endoglucanase: KO561_17250.
* Maltose => D-Glucose. Maltose + H2O <=> 2 D-Glucose (R00028, EC 3.2.1.20). Catalysed by alpha-glucosidase: KO561_18935.
* Maltose => Maltose 6'-phosphate. Protein N(pi)-phospho-L-histidine + Maltose <=> Protein histidine + Maltose 6'-phosphate (R04111, EC 2.7.1.208). Catalysed by sugar PTS system EIIA component: KO561_03265.
* Sucrose => D-Glucose + D-Fructose. Sucrose + H2O <=> D-Fructose + D-Glucose (R00801, EC 3.2.1.20). Catalysed by alpha-glucosidase: KO561_18935.
* D-Fructose => D-Fructose 6-phosphate. ATP + D-Fructose <=> ADP + D-Fructose 6-phosphate (R00760, EC 2.7.1.4). Catalysed by fructokinase: KO561_18495.
* beta-D-Glucoside => D-Glucose. beta-D-Glucoside + H2O <=> D-Glucose + ROH (R03527, EC 3.2.1.21). Catalysed by beta-glucosidase: KO561_14405.
